A KEGG organism pathway
Organism: Corynebacterium argentoratense (Prokaryotes > Bacteria > Actinomycetota > Corynebacterium)
Genes are placed on KEGG's reference pathway by orthology. The organism may not use every step.

Genes
- CARG_07495: hypothetical protein [K08300; EC 3.1.26.12]
- eno (CARG_03360): enolase [K01689; EC 4.2.1.11]
- CARG_05815: polynucleotide phosphorylase [K00962; EC 2.7.7.8]
- CARG_03810: hypothetical protein [K05592; EC 5.6.2.7]
- CARG_06455: hypothetical protein [K03628]
- CARG_05795: ribonuclease J [K12574; EC 3.1.-.-]
- dnaK (CARG_09005): molecular chaperone DnaK [K04043]
- groEL (CARG_08040): molecular chaperone GroEL [K04077; EC 5.6.1.7]
- groEL (CARG_08790): molecular chaperone GroEL [K04077; EC 5.6.1.7]
- CARG_03015: RNA polymerase sigma factor [K22468; EC 2.7.4.34]
- CARG_08765: polyphosphate kinase [K22468; EC 2.7.4.34]
- CARG_09630: hypothetical protein [K00974; EC 2.7.7.72, 3.1.3.-, 3.1.4.-]

The pathway described above: RNA degradation - Corynebacterium argentoratense
KEGG pathway caz03018
Class: Genetic Information Processing > Folding, sorting and degradation
